L-phenylalanine biosynthesis in Micromonospora inositola

Class: Amino-acid biosynthesis. Proteins placed by automatic annotation (unreviewed entries).

Sub-pathway: phenylpyruvate from prephenate
Step 1 of 1: prephenate dehydratase (EC 4.2.1.51). Genes: pheA (GA0070613_1950, A0A1C5HYF6)
  prephenate + H(+) = 3-phenylpyruvate + CO2 + H2O [RHEA:21648]
